Pentose phosphate pathway in Clostridium oryzae

Class: Carbohydrate degradation. Proteins placed by automatic annotation (unreviewed entries).

Sub-pathway: D-glyceraldehyde 3-phosphate and beta-D-fructose 6-phosphate from D-ribose 5-phosphate and D-xylulose 5-phosphate (non-oxidative stage)
Step 2 of 3: transaldolase (EC 2.2.1.2). Genes: tal (CLORY_05490, A0A1V4IXP4)
  D-sedoheptulose 7-phosphate + D-glyceraldehyde 3-phosphate = D-erythrose 4-phosphate + beta-D-fructose 6-phosphate [RHEA:17053]

Sub-pathway: D-ribulose 5-phosphate from D-glucose 6-phosphate (oxidative stage)
Step 1 of 3: glucose-6-phosphate dehydrogenase (NADP(+)) (EC 1.1.1.49); glucose-6-phosphate dehydrogenase [NAD(P)(+)] (EC 1.1.1.363). Genes: zwf (CLORY_43050, A0A1V4I9G1)
  D-glucose 6-phosphate + NADP(+) = 6-phospho-D-glucono-1,5-lactone + NADPH + H(+) [RHEA:15841]
